Gut microbiome atlas model msp_0571: genome-scale metabolic model of unclassified Ruminococcaceae (metagenomic species pangenome msp_0571)
An automatically built model of a metagenomic species pangenome from the Human Gut Microbiome Atlas. It has no gene rules.

The model has 1471 reactions, 1448 metabolites and 0 genes. Metabolites by compartment: cytosol 1304, boundary 143, extracellularC 1.
The model file names no subsystems; reactions are grouped by the subsystem or pathway that their identifiers have in BiGG, VMH, KEGG or MetaCyc, so a group may be only a fragment of its pathway.

Subsystems (reactions, genes):
- Reactions with no subsystem: 437, 0
- Transport: 154, 0
- Exchange and demand reactions: 134, 0
- Purine metabolism: 56, 0
- Pyrimidine metabolism: 34, 0
- Fatty acid biosynthesis: 34, 0
- Cysteine and methionine metabolism: 26, 0
- Glycolysis / Gluconeogenesis: 21, 0
- Arginine and proline metabolism: 19, 0
- Galactose metabolism: 19, 0
- Starch and sucrose metabolism: 18, 0
- Porphyrin and chlorophyll metabolism: 18, 0
- Phenylalanine, tyrosine and tryptophan biosynthesis: 18, 0
- Terpenoid backbone biosynthesis: 17, 0
- Aminoacyl-tRNA biosynthesis: 17, 0
- Alanine, aspartate and glutamate metabolism: 16, 0
- Lysine biosynthesis: 16, 0
- Nicotinate and nicotinamide metabolism: 15, 0
- Glycine, serine and threonine metabolism: 15, 0
- Amino sugar and nucleotide sugar metabolism: 14, 0
- One carbon pool by folate: 14, 0
- Ubiquinone and other terpenoid-quinone biosynthesis: 13, 0
- Valine, leucine and isoleucine biosynthesis: 13, 0
- Pantothenate and CoA biosynthesis: 12, 0
- Glycerophospholipid metabolism: 12, 0
- Glycerolipid metabolism: 12, 0
- Fructose and mannose metabolism: 11, 0
- Thiamine metabolism: 10, 0
- Pyruvate metabolism: 9, 0
- Citrate cycle (TCA cycle): 9, 0
- Pentose phosphate pathway: 9, 0
- Peptidoglycan biosynthesis: 9, 0
- Riboflavin metabolism: 8, 0
- Pentose and glucuronate interconversions: 8, 0
- Glyoxylate and dicarboxylate metabolism: 8, 0
- Propanoate metabolism: 8, 0
- Histidine metabolism: 8, 0
- Drug metabolism - other enzymes: 8, 0
- Methane metabolism: 7, 0
- Folate biosynthesis: 7, 0
- Selenocompound metabolism: 7, 0
- Vitamin B6 metabolism: 6, 0
- Phenylalanine metabolism: 6, 0
- Glutathione metabolism: 6, 0
- Butanoate metabolism: 6, 0
- Streptomycin biosynthesis: 5, 0
- Tryptophan metabolism: 5, 0
- Fatty Acid Degradation: 5, 0
- Sphingolipid metabolism: 5, 0
- Cyanoamino acid metabolism: 5, 0
- Taurine and hypotaurine metabolism: 4, 0
- Valine, leucine and isoleucine degradation: 4, 0
- Benzoate degradation: 4, 0
- Primary bile acid biosynthesis: 4, 0
- Glycosphingolipid biosynthesis - ganglio series: 4, 0
- Nitrogen metabolism: 3, 0
- D-Glutamine and D-glutamate metabolism: 3, 0
- Sulfur metabolism: 3, 0
- Phosphonate and phosphinate metabolism: 3, 0
- Biotin metabolism: 3, 0
- Lipopolysaccharide biosynthesis: 3, 0
- Lipoic acid metabolism: 3, 0
- alpha-Linolenic acid metabolism: 3, 0
- Nitrotoluene degradation: 3, 0
- D-Alanine metabolism: 2, 0
- Synthesis and degradation of ketone bodies: 2, 0
- Lysine degradation: 2, 0
- beta-Alanine metabolism: 2, 0
- Carbon fixation in photosynthetic organisms: 2, 0
- Tyrosine metabolism: 2, 0
- Inositol phosphate metabolism: 2, 0
- L-idonate degradation: 2, 0
- Phenylpropanoid biosynthesis: 2, 0
- Aminobenzoate degradation: 2, 0
- Butirosin and neomycin biosynthesis: 2, 0
- Naphthalene degradation: 2, 0
- adenosylcobalamin biosynthesis II (aerobic): 2, 0
- Ether lipid metabolism: 2, 0
- Ascorbate and aldarate metabolism: 2, 0
- Chloroalkane and chloroalkene degradation: 2, 0
- (aminomethyl)phosphonate degradation: 1, 0
- pyruvate fermentation to acetate and lactate I: 1, 0
- superoxide radicals degradation: 1, 0
- glucose and glucose-1-phosphate degradation: 1, 0
- S-methyl-5-thio-alpha-D-ribose 1-phosphate degradation II: 1, 0
- trehalose biosynthesis I: 1, 0
- beta-alanine biosynthesis II: 1, 0
- glycerol degradation V: 1, 0
- succinoglycan biosynthesis: 1, 0
- sedoheptulose bisphosphate bypass: 1, 0
- L-lysine biosynthesis I: 1, 0
- Furfural degradation: 1, 0
- methylglyoxal degradation VI: 1, 0
- superpathway of seleno-compound metabolism: 1, 0
- Steroid hormone biosynthesis: 1, 0
- D-Arginine and D-ornithine metabolism: 1, 0
- lactose degradation II: 1, 0
- Chlorocyclohexane and chlorobenzene degradation: 1, 0
- Dioxin degradation: 1, 0
- Xylene degradation: 1, 0
- acetyl-CoA fermentation to butanoate II: 1, 0
- Isoflavonoid biosynthesis: 1, 0
- Biosynthesis of ansamycins: 1, 0
- Metabolism of xenobiotics by cytochrome P450: 1, 0
- long-chain fatty acid activation: 1, 0
- N-Glycan biosynthesis: 1, 0
- S-adenosyl-L-methionine cycle I: 1, 0
- arsenate detoxification I (glutaredoxin): 1, 0
- Penicillin and cephalosporin biosynthesis: 1, 0
- Carotenoid biosynthesis: 1, 0
- UREA CYCLE: 1, 0
- vancomycin resistance I: 1, 0
- Biosynthesis of unsaturated fatty acids: 1, 0
- Styrene degradation: 1, 0
- superpathway of cytosolic glycolysis (plants), pyruvate dehydrogenase and TCA cycle: 1, 0
- superpathway of fatty acid biosynthesis II (plant): 1, 0
- superpathway of branched chain amino acid biosynthesis: 1, 0
- spermine and spermidine degradation I: 1, 0
- superpathway of phospholipid biosynthesis I (bacteria): 1, 0
- Retinol metabolism: 1, 0
- sulfide oxidation III (persulfide dioxygenase): 1, 0
- ATP biosynthesis: 1, 0
- L-leucine degradation I: 1, 0

Biomass reaction Biomass_Bacteria: 54.613 H2O + 59.98 ATP + 0.001787 NAD + 4.5e-05 NADH + 0.000335 NADPH + 0.000112 NADP + 0.000168 CoA + 0.01128 NH3 + 0.000223 FAD + 0.000223 Pyridoxal phosphate + 0.000223 S-Adenosyl-L-methionine + 0.000279 Acetyl-CoA + 0.2557 L-Glutamate + 0.000223 Heme + 0.003008 Mn2+ + 0.5953 Glycine + 0.003008 Zn2+ + 0.4991 L-Alanine + 0.2091 GTP + 0.3334 L-Lysine + 0.2342 L-Aspartate + 0.000223 GSH + 0.00376 Sulfate + 0.2874 L-Arginine + 0.1298 CTP + 0.2557 L-Glutamine + 0.2097 L-Serine + 0.000223 TPP + 0.003008 Cu2+ + 0.1493 L-Methionine + 0.1401 UTP + 0.004512 Ca2+ + 0.05523 L-Tryptophan + 0.18 L-Phenylalanine + 0.134 L-Tyrosine + 3.1e-05 Malonyl-CoA + 9.8e-05 Succinyl-CoA + 0.08899 L-Cysteine + 0.000223 Tetrahydrofolate + 0.004512 Cl- + 0.4378 L-Leucine + 0.02481 dATP + 0.03327 Putrescine + 0.0921 L-Histidine + 0.000223 5-10-Methylenetetrahydrofolate + 0.2148 L-Proline + 0.2342 L-Asparagine + 0.003008 Co2+ + 0.4119 L-Valine + 0.2465 L-Threonine + 0.000223 10-Formyltetrahydrofolate + 0.000223 Chorismate + 0.000223 Riboflavin + 0.02561 dGTP + 0.007519 Mg + 0.006744 Spermidine + 0.2823 L-Isoleucine + 0.000223 5-Methyltetrahydrofolate + 0.02561 dCTP + 0.02481 TTP + 0.000223 Siroheme + 5.5e-05 Bactoprenyl diphosphate + 0.006767 Fe2+ + 0.006767 fe3 + 0.001345 two linked disacharide tripeptide murein units (uncrosslinked, middle of chain) + 0.000605 two disacharide linked murein units, tripeptide crosslinked tetrapeptide (A2pm->D-ala) (middle of chain) + 0.005381 two linked disacharide tetrapeptide murein units (uncrosslinked, middle of chain) + 0.005448 two disacharide linked murein units, tetrapeptide corsslinked tetrapeptide (A2pm->D-ala) (middle of chain) + 0.000673 three disacharide linked murein units (tetrapeptide crosslinked tetrapeptide (A2pm->D-ala) & tetrapeptide corsslinked tetrapeptide (A2pm->D-ala)) (middle of chain) => 59.81 ADP + 58.8062 Phosphate + 0.7498 PPi + 59.81 H+ + Biomass